Photosynthesis > photophosphorylation > photosystem I > PS-I complex > component PsaG
Gossypium hirsutum, MapMan bin assignment (PLAZA 5.0)

Identifier: 1.1.4.2.7
Parent bin: Photosynthesis > photophosphorylation > photosystem I > PS-I complex

Genes assigned to this bin (3):
- Gohir.D13G132000
- Gohir.A04G001100
- Gohir.A13G128600
